# Protein export - Candidatus Puniceispirillum marinum
KEGG pathway apb03060
Organism: Candidatus Puniceispirillum marinum (Prokaryotes > Bacteria > Alphaproteobacteria > Puniceispirillum)
Genes are placed on KEGG's reference pathway by orthology. The organism may not use every step.
Only part of this genome's gene assignments is listed here.
Class: Genetic Information Processing > Folding, sorting and degradation

The protein export is the active transport of proteins from the cytoplasm to the exterior of the cell, or to the periplasmic compartment in Gram-negative bacteria. The sec dependent pathway is the general protein export system that transports newly synthesized proteins into or across the cell membrane. The translocation channel is formed from a conserved trimeric membrane protein complex, called the Sec61/SecY complex. The twin-arginine translocation (Tat) pathway is another protein transport system that transports folded proteins in bacteria, archaea, and chloroplasts. Many Tat systems comprise three functionally different membrane proteins, TatA, TatB, and TatC, but TatA and TatE seem to have overlapping functions, with TatA having by far the more important role.

Genes:
* SAR116_1924: Preprotein translocase subunit SecA [K03070; EC 7.4.2.8]
* SAR116_0532: Peptidase S26A, signal peptidase I [K03100; EC 3.4.21.89]
* SAR116_1008: lipoprotein signal peptidase [K03101; EC 3.4.23.36]
* SAR116_1143: Lipoprotein signal peptidase [K03101; EC 3.4.23.36]
* SAR116_1816: signal recognition particle protein [K03106; EC 3.6.5.4]
* SAR116_1814: cell division protein ftsY [K03110]
* SAR116_0407: YajC [K03210]
